Organism: Setaria italica
Source: MapMan bin assignment (PLAZA 5.0)

Genes assigned to this bin (2):
- Seita.3G157800
- Seita.5G279300

MapMan bin: Protein modification > phosphorylation > protein serine/threonine phosphatase superfamily > PPP Fe-Zn-dependent phosphatase families > PP6-class phosphatase
Identifier: 18.4.25.1.5
Parent bin: Protein modification > phosphorylation > protein serine/threonine phosphatase superfamily > PPP Fe-Zn-dependent phosphatase families
